Protein homeostasis > proteolysis > serine-type peptidase activities > chloroplast Clp-type protease complex > proteolytic core component ClpP1/3-6
Manihot esculenta, MapMan bin assignment (MapMan store resource 540)

Identifier: 19.4.2.9.1
Parent bin: Protein homeostasis > proteolysis > serine-type peptidase activities > chloroplast Clp-type protease complex

Genes assigned to this bin (6):
LOC110605382, LOC110600245, LOC110609774, LOC110613316, clpP, LOC110614304
